Cell cycle organisation > organelle division > mitochondrion and peroxisome division > PEX11-repression factor (FHA3)
Calamus simplicifolius, MapMan bin assignment (PLAZA 5.0)

Identifier: 13.6.2.6
Parent bin: Cell cycle organisation > organelle division > mitochondrion and peroxisome division

Genes assigned to this bin (6):
CALSI_Maker00006710, CALSI_Maker00007009, CALSI_Maker00035577, CALSI_Maker00003548, CALSI_Maker00003971, CALSI_Maker00036165
